Riboflavin biosynthesis in Neosynechococcus sphagnicola sy1

Class: Cofactor biosynthesis. Proteins placed by automatic annotation (unreviewed entries).

Sub-pathway: riboflavin from 2-hydroxy-3-oxobutyl phosphate and 5-amino-6-(D-ribitylamino)uracil
Step 1 of 2: 6,7-dimethyl-8-ribityllumazine synthase (EC 2.5.1.78). Genes: ribH (DO97_01895, A0A098TQL1)
  (2S)-2-hydroxy-3-oxobutyl phosphate + 5-amino-6-(D-ribitylamino)uracil = 6,7-dimethyl-8-(1-D-ribityl)lumazine + phosphate + 2 H2O + H(+) [RHEA:26152]
